IMP biosynthesis via de novo pathway in Alkalibaculum sporogenes

Class: Purine metabolism. Proteins placed by automatic annotation (unreviewed entries).

Sub-pathway: IMP from 5-formamido-1-(5-phospho-D-ribosyl)imidazole-4-carboxamide
Step 1 of 1: IMP cyclohydrolase (EC 3.5.4.10); phosphoribosylaminoimidazolecarboxamide formyltransferase (EC 2.1.2.3). Genes: purH (GC105_04035, A0A6A7K6Z8)
  IMP + H2O = 5-formamido-1-(5-phospho-D-ribosyl)imidazole-4-carboxamide [RHEA:18445]
  (6R)-10-formyltetrahydrofolate + 5-amino-1-(5-phospho-beta-D-ribosyl)imidazole-4-carboxamide = 5-formamido-1-(5-phospho-D-ribosyl)imidazole-4-carboxamide + (6S)-5,6,7,8-tetrahydrofolate [RHEA:22192]

Sub-pathway: N(1)-(5-phospho-D-ribosyl)glycinamide from 5-phospho-alpha-D-ribose 1-diphosphate
Step 1 of 2: amidophosphoribosyltransferase (EC 2.4.2.14). Genes: purF (GC105_04050, A0A6A7K6A7)
  5-phospho-beta-D-ribosylamine + L-glutamate + diphosphate = 5-phospho-alpha-D-ribose 1-diphosphate + L-glutamine + H2O [RHEA:14905]
Step 2 of 2: phosphoribosylamine--glycine ligase (EC 6.3.4.13). Genes: purD (GC105_04030, A0A6A7K6A5)
  5-phospho-beta-D-ribosylamine + glycine + ATP = N(1)-(5-phospho-beta-D-ribosyl)glycinamide + ADP + phosphate + H(+) [RHEA:17453]

Sub-pathway: N(2)-formyl-N(1)-(5-phospho-D-ribosyl)glycinamide from N(1)-(5-phospho-D-ribosyl)glycinamide (10-formyl THF route)
Step 1 of 1: phosphoribosylglycinamide formyltransferase 1 (EC 2.1.2.2). Genes: purN (GC105_04040, A0A6A7K686)
  N(1)-(5-phospho-beta-D-ribosyl)glycinamide + (6R)-10-formyltetrahydrofolate = N(2)-formyl-N(1)-(5-phospho-beta-D-ribosyl)glycinamide + (6S)-5,6,7,8-tetrahydrofolate + H(+) [RHEA:15053]

Sub-pathway: 5-amino-1-(5-phospho-D-ribosyl)imidazole from N(2)-formyl-N(1)-(5-phospho-D-ribosyl)glycinamide
Step 2 of 2: phosphoribosylformylglycinamidine cyclo-ligase (EC 6.3.3.1). Genes: purM (GC105_04045, A0A6A7K648)
  2-formamido-N(1)-(5-O-phospho-beta-D-ribosyl)acetamidine + ATP = 5-amino-1-(5-phospho-beta-D-ribosyl)imidazole + ADP + phosphate + H(+) [RHEA:23032]

Sub-pathway: 5-amino-1-(5-phospho-D-ribosyl)imidazole-4-carboxylate from 5-amino-1-(5-phospho-D-ribosyl)imidazole (N5-CAIR route)
Step 2 of 2: 5-(carboxyamino)imidazole ribonucleotide mutase (EC 5.4.99.18). Genes: purE (GC105_04060, A0A6A7K6F2)
  5-carboxyamino-1-(5-phospho-D-ribosyl)imidazole + H(+) = 5-amino-1-(5-phospho-D-ribosyl)imidazole-4-carboxylate [RHEA:13193]

Sub-pathway: 5-amino-1-(5-phospho-D-ribosyl)imidazole-4-carboxamide from 5-amino-1-(5-phospho-D-ribosyl)imidazole-4-carboxylate
Step 1 of 2: phosphoribosylaminoimidazolesuccinocarboxamide synthase (EC 6.3.2.6). Genes: purC (GC105_04055, A0A6A7K6J5)
  5-amino-1-(5-phospho-D-ribosyl)imidazole-4-carboxylate + L-aspartate + ATP = (2S)-2-[5-amino-1-(5-phospho-beta-D-ribosyl)imidazole-4-carboxamido]succinate + ADP + phosphate + 2 H(+) [RHEA:22628]
Step 2 of 2: adenylosuccinate lyase (EC 4.3.2.2). Genes: GC105_08390 (A0A6A7K8S7)
  N(6)-(1,2-dicarboxyethyl)-AMP = fumarate + AMP [RHEA:16853]
  (2S)-2-[5-amino-1-(5-phospho-beta-D-ribosyl)imidazole-4-carboxamido]succinate = 5-amino-1-(5-phospho-beta-D-ribosyl)imidazole-4-carboxamide + fumarate [RHEA:23920]
